Cationic antimicrobial peptide (CAMP) resistance - Xanthomonas hawaiiensis
KEGG pathway xha01503
Organism: Xanthomonas hawaiiensis (Prokaryotes > Bacteria > other Gammaproteobacteria > Xanthomonas)
Derived from the reference map by orthology, which does not show that the pathway is active here.
Only part of this genome's gene assignments is listed here.
Class: Human Diseases > Drug resistance: antimicrobial

Cationic antimicrobial peptides (CAMPs) play an important role in host defense against microbial infection and are key components of the innate immune response. These are found among all classes of life ranging from prokaryotes to humans. In addition to the natural peptides, thousands of synthetic variants have been produced. CAMPs weaken the integrity of the bacterial inner and outer membranes and subsequently kill bacterial cells. On the other hand, bacteria have developed a number of mechanisms against CAMPs. These resistance mechanisms include decreased affinity to CAMPs by substitution of anionic cell surface constituents with cationic molecules; biosynthesis and crosslinking of cell envelope components; external trapping mechanisms that bind or neutralize the CAMPs by direct secretion of proteins, or the release of CAMPs binding molecules from the host cell surface; membrane efflux pumps; and production of peptidases.

## Interactions and regulation (reference wiring, genes placed by orthology)
* C18G peptide activates PG878_19670 [phoQ].
* lpxA activates KDO2-lipid A.

## Genes
* lpxA (PG878_07460): UDP-N-acetylglucosamine acyltransferase [K00677; EC 2.3.1.129]
* PG878_13260: efflux RND transporter periplasmic adaptor subunit [K03585]
* PG878_19670: sensor histidine kinase [K07637; EC 2.7.13.3]
* mprF (PG878_14570): phosphatidylglycerol lysyltransferase [K14205; EC 2.3.2.3]
